Phospholipid metabolism in Streptomyces noursei

Class: Lipid metabolism. Proteins placed by automatic annotation (unreviewed entries).

Member: CDP-diacylglycerol--glycerol-3-phosphate 1-phosphatidyltransferase (EC 2.7.8.5). Genes: AOB60_32160 (A0A2N8PC88)
  a CDP-1,2-diacyl-sn-glycerol + sn-glycerol 3-phosphate = a 1,2-diacyl-sn-glycero-3-phospho-(1'-sn-glycero-3'-phosphate) + CMP + H(+) [RHEA:12593]
Other members. Genes: AOB60_10740 (A0A2N8PJI9)
